One subsystem of Paraburkholderia_fungorum_MAG_07_testmultiplegenomes (TheMEMOLab/SalmonMicrobialGenomeAtlas_SMGA), a genome-scale metabolic model of Paraburkholderia fungorum: 30 reactions and 21 genes.

reaction | equation | compartment | EC | gene rule | PMID
3-deoxy-D-manno-octulosonic-acid 8-phosphate synthease, reversible | D-Arabinose 5-phosphate + Water + Phosphoenolpyruvate ⇌ 3-Deoxy-D-manno-octulosonate 8-phosphate + hydrogenphosphate | cytosol | - | Paraburkholderia_fungorum_MAG_07__testmultiplegenomes.RAST.CDS.4569 or Paraburkholderia_fungorum_MAG_07__testmultiplegenomes.RAST.CDS.7858 | -
3-deoxy-manno-octulosonate-8-phosphatase | Water + 3-Deoxy-D-manno-octulosonate 8-phosphate → 3-Deoxy-D-manno-2-octulosonate + hydrogenphosphate | cytosol | 3.1.3.45 | Paraburkholderia_fungorum_MAG_07__testmultiplegenomes.RAST.CDS.5743 | -
3-deoxy-manno-octulosonate cytidylyltransferase | CTP + 3-Deoxy-D-manno-2-octulosonate → CMP-3-deoxy-D-manno-octulosonate + Diphosphate | cytosol | 2.7.7.38 | Paraburkholderia_fungorum_MAG_07__testmultiplegenomes.RAST.CDS.6991 | -
3-deoxy-D-manno-octulosonic acid transferase | CMP-3-deoxy-D-manno-octulosonate + KDO-lipid IV(A) ⇌ CMP + proton + KDO(2)-lipid IV(A) | cytosol | - | Paraburkholderia_fungorum_MAG_07__testmultiplegenomes.RAST.CDS.7509 | -
Endotoxin Synthesis (lauroyl transferase) | Dodecanoyl-ACP (n-C12:0ACP) + KDO(2)-lipid IV(A) → acyl carrier protein + KDO(2)-lipid IV(A) with laurate | cytosol | 2.3.1.241 | Paraburkholderia_fungorum_MAG_07__testmultiplegenomes.RAST.CDS.1881 or Paraburkholderia_fungorum_MAG_07__testmultiplegenomes.RAST.CDS.8435 | -
Endotoxin Synthesis (myristoyl transferase) | KDO(2)-lipid IV(A) with laurate + Myristoyl-ACP (n-C14:0ACP) → acyl carrier protein + KDO(2)-lipid (A) | cytosol | 2.3.1.243 | - | -
heptosyltransferase I (LPS core synthesis) | ADP-L-glycero-D-manno-heptose + KDO(2)-lipid (A) → ADP + proton + heptosyl-kdo2-lipidA | cytosol | 2.4 | Paraburkholderia_fungorum_MAG_07__testmultiplegenomes.RAST.CDS.7511 or Paraburkholderia_fungorum_MAG_07__testmultiplegenomes.RAST.CDS.587 | -
heptosyltransferase II (LPS core synthesis) | ADP-L-glycero-D-manno-heptose + heptosyl-kdo2-lipidA → ADP + proton + heptosyl-heptosyl-kdo2-lipidA | cytosol | 2 | Paraburkholderia_fungorum_MAG_07__testmultiplegenomes.RAST.CDS.6431 | -
LPS heptose kinase I (LPS core synthesis) | ATP + heptosyl-heptosyl-kdo2-lipidA → ADP + proton + phospho-heptosyl-heptosyl-kdo2-lipidA | cytosol | - | - | -
heptosyltransferase III (LPS core synthesis) | ADP-L-glycero-D-manno-heptose + phospho-heptosyl-heptosyl-kdo2-lipidA → ADP + proton + heptosyl-phospho-heptosyl-heptosyl-kdo2-lipidA | cytosol | - | - | -
LPS heptose kinase II (LPS core synthesis) | ATP + heptosyl-phospho-heptosyl-heptosyl-kdo2-lipidA → ADP + proton + phospho-heptosyl-phospho-heptosyl-heptosyl-kdo2-lipidA | cytosol | - | - | -
3-deoxy-D-manno-octulosonic acid transferase III (LPS core biosynthesis) | CMP-3-deoxy-D-manno-octulosonate + phospho-heptosyl-phospho-heptosyl-heptosyl-kdo2-lipidA → CMP + proton + kdo-phospho-heptosyl-phospho-heptosyl-heptosyl-kdo2-lipidA | cytosol | - | - | -
rhamnosyltransferase I (LPS core biosynthesis) | dTDP-L-rhamnose + kdo-phospho-heptosyl-phospho-heptosyl-heptosyl-kdo2-lipidA → dTDP + proton + inner core oligosaccharide lipid A (E coli) | cytosol | - | - | -
glucosyltransferase I (LPS core synthesis) | inner core oligosaccharide lipid A (E coli) + UDPglucose → glucosyl-inner core oligosaccharide lipid A + proton + UDP | cytosol | - | - | -
galactosyltransferase I (LPS core synthesis) | glucosyl-inner core oligosaccharide lipid A + UDPglucose → galactosyl-glucosyl-inner core oligosaccharide lipid A + proton + UDP | cytosol | - | - | -
glucosyltransferase II (LPS core synthesis) | galactosyl-glucosyl-inner core oligosaccharide lipid A + UDPglucose → glucosyl-galactosyl-glucosyl-inner core oligosaccharide lipid A + proton + UDP | cytosol | - | - | -
glucosyltransferase III (LPS core synthesis) | glucosyl-galactosyl-glucosyl-inner core oligosaccharide lipid A + UDPglucose → glucosyl-glucosyl-galactosyl-glucosyl-inner core oligosaccharide lipid A + proton + UDP | cytosol | - | - | -
heptosyltransferase IV (LPS core synthesis) | ADP-L-glycero-D-manno-heptose + glucosyl-glucosyl-galactosyl-glucosyl-inner core oligosaccharide lipid A → ADP + core oligosaccharide lipid A + proton | cytosol | 2.4.1.56 | - | -
3-deoxy-D-manno-octulosonic acid transferase | CMP-3-deoxy-D-manno-octulosonate + 2,3,23-Tetrakis(beta-hydroxymyristoyl)-D-glucosaminyl-1,6-beta-D-glucosamine 1,4-bisphosphate → CMP + proton + KDO-lipid IV(A) | cytosol | 2.4.99.12 | Paraburkholderia_fungorum_MAG_07__testmultiplegenomes.RAST.CDS.7509 | -
sedoheptulose 7-phosphate isomerase (reversible) | Sedoheptulose 7-phosphate ⇌ D-Glycero-D-manno-heptose 7-phosphate | cytosol | - | - | -
D-glycero-D-manno-heptose 7-phosphate kinase | ATP + D-Glycero-D-manno-heptose 7-phosphate → ADP + D-Glycero-D-manno-heptose 1,7-bisphosphate + proton | cytosol | - | (Paraburkholderia_fungorum_MAG_07__testmultiplegenomes.RAST.CDS.5858 or Paraburkholderia_fungorum_MAG_07__testmultiplegenomes.RAST.CDS.9312) or (Paraburkholderia_fungorum_MAG_07__testmultiplegenomes.RAST.CDS.9312 or Paraburkholderia_fungorum_MAG_07__testmultiplegenomes.RAST.CDS.5858) | -
D-glycero-D-manno-heptose 1,7-bisphosphate phosphatase | D-Glycero-D-manno-heptose 1,7-bisphosphate + Water → D-Glycero-D-manno-heptose 1-phosphate + hydrogenphosphate | cytosol | - | Paraburkholderia_fungorum_MAG_07__testmultiplegenomes.RAST.CDS.7540 | -
D-glycero-D-manno-hepose 1-phosphate adenyltransferase | ATP + D-Glycero-D-manno-heptose 1-phosphate + proton → ADP-D-glycero-D-manno-heptose + Diphosphate | cytosol | 2.7.7.70 | (Paraburkholderia_fungorum_MAG_07__testmultiplegenomes.RAST.CDS.5858 or Paraburkholderia_fungorum_MAG_07__testmultiplegenomes.RAST.CDS.9312) or (Paraburkholderia_fungorum_MAG_07__testmultiplegenomes.RAST.CDS.9312 or Paraburkholderia_fungorum_MAG_07__testmultiplegenomes.RAST.CDS.5858) | -
ADP-D-glycero-D-manno-heptose epimerase | ADP-D-glycero-D-manno-heptose → ADP-L-glycero-D-manno-heptose | cytosol | 5.1.3.20 | Paraburkholderia_fungorum_MAG_07__testmultiplegenomes.RAST.CDS.9313 | -
dTDP-4-dehydrorhamnose reductase, reversible | dTDP-4-dehydro-6-deoxy-L-mannose(2-) + proton + Nicotinamide adenine dinucleotide phosphate - reduced ⇌ dTDP-L-rhamnose + Nicotinamide adenine dinucleotide phosphate | cytosol | - | Paraburkholderia_fungorum_MAG_07__testmultiplegenomes.RAST.CDS.7548 or Paraburkholderia_fungorum_MAG_07__testmultiplegenomes.RAST.CDS.816 | -
UDP-3-O-acetylglucosamine deacetylase | Water + UDP-3-O-(3-hydroxytetradecanoyl)-N-acetylglucosamine → Acetate + UDP-3-O-(3-hydroxytetradecanoyl)-D-glucosamine | cytosol | 3.5.1.108 | Paraburkholderia_fungorum_MAG_07__testmultiplegenomes.RAST.CDS.6230 | -
UDP-3-O-(3-hydroxymyristoyl)glucosamine acyltransferase | (R)-3-Hydroxytetradecanoyl-[acyl-carrier protein] + UDP-3-O-(3-hydroxytetradecanoyl)-D-glucosamine → acyl carrier protein + proton + UDP-2,3-bis(3-hydroxytetradecanoyl)glucosamine | cytosol | 2.3.1.191 | Paraburkholderia_fungorum_MAG_07__testmultiplegenomes.RAST.CDS.2162 | -
Lipid A disaccaride synthase | 2,3-Bis(3-hydroxytetradecanoyl)-beta-D-glucosaminyl 1-phosphate + UDP-2,3-bis(3-hydroxytetradecanoyl)glucosamine → proton + Lipid A Disaccharide + UDP | cytosol | 2.4.1.182 | Paraburkholderia_fungorum_MAG_07__testmultiplegenomes.RAST.CDS.2159 | -
Tetraacyldisaccharide 4kinase | ATP + Lipid A Disaccharide → ADP + proton + 2,3,23-Tetrakis(beta-hydroxymyristoyl)-D-glucosaminyl-1,6-beta-D-glucosamine 1,4-bisphosphate | cytosol | 2.7.1.130 | Paraburkholderia_fungorum_MAG_07__testmultiplegenomes.RAST.CDS.6993 | -
UDP-sugar hydrolase | Water + UDP-2,3-bis(3-hydroxytetradecanoyl)glucosamine → 2 proton + 2,3-Bis(3-hydroxytetradecanoyl)-beta-D-glucosaminyl 1-phosphate + UMP | cytosol | 3.6.1.54 | Paraburkholderia_fungorum_MAG_07__testmultiplegenomes.RAST.CDS.4691 | -

Subsystem: Lipopolysaccharide biosynthesis